Degradation of flavonoids - Flavobacterium sediminis
KEGG pathway fse00946
Organism: Flavobacterium sediminis (Prokaryotes > Bacteria > Bacteroidota > Flavobacterium)
The steps and any description are KEGG's general ones. This genome's genes are matched to them by orthology.
Only part of this genome's gene assignments is listed here.
Class: Metabolism > Biosynthesis of other secondary metabolites

Flavonoids are polyphenolic compounds with the C6-C3-C6 skeleton structure. Natural flavonoids, including their O-glycoside and C-glycoside forms, are synthesized as plant secondary metabolites and thus ubiquitously found in foods of plant origin. Because of the potential health benefits of dietary flavonoids, there has been much interest in characterizing the involvement of gut microbiome and identifying key metabolites and their interactions. For example, equol metabolized from soy products is known to have estrogenic activity.

Reactions
- Daidzin => Daidzein. Daidzin + H2O <=> Daidzein + beta-D-Glucose (R13051, EC 3.2.1.21). Catalysed by beta-glucosidase: DI487_12285, DI487_13620.
- Genistin => Genistein. Genistin + H2O <=> Genistein + beta-D-Glucose (R13052, EC 3.2.1.21). Catalysed by beta-glucosidase: DI487_12285, DI487_13620.
- Isoquercitrin => Quercetin. Isoquercitrin + H2O <=> Quercetin + beta-D-Glucose (R13065, EC 3.2.1.21). Catalysed by beta-glucosidase: DI487_12285, DI487_13620.
- Naringenin 7-O-beta-D-glucoside => Naringenin. Naringenin 7-O-beta-D-glucoside + H2O <=> Naringenin + beta-D-Glucose (R13081, EC 3.2.1.21). Catalysed by beta-glucosidase: DI487_12285, DI487_13620.
